Lipoprotein biosynthesis (diacylglyceryl transfer) in Peptoniphilus duerdenii ATCC BAA-1640

Class: Protein modification. Proteins placed by automatic annotation (unreviewed entries).

Member: phosphatidylglycerol--prolipoprotein diacylglyceryl transferase (EC 2.5.1.145). Genes: lgt (HMPREF9225_1432, E0NMP3)
  L-cysteinyl-[prolipoprotein] + a 1,2-diacyl-sn-glycero-3-phospho-(1'-sn-glycerol) = an S-1,2-diacyl-sn-glyceryl-L-cysteinyl-[prolipoprotein] + sn-glycerol 1-phosphate + H(+) [RHEA:56712]
